One subsystem of EMBL GEMs Tepidimonas fonticaldi PL17, a genome-scale metabolic model of Tepidimonas fonticaldi PL17: 5 reactions and 5 genes.
The model file names no subsystems; reactions are grouped by the subsystem or pathway that their identifiers have in BiGG, VMH, KEGG or MetaCyc, so a group may be only a fragment of its pathway.

1. 4 Hydroxyphenylpyruvateoxygen oxidoreductase, EC 1.13.11.27
   3-(4-Hydroxyphenyl)pyruvate + O2 -> CO2 + Homogentisate  (cytosol)
   Genes: WP_068610846.1

2. Homogentisateoxygen 1 2 oxidoreductase  decyclizing, EC 1.13.11.5
   O2 + Homogentisate -> H+ + 4 Maleylacetoacetate  (cytosol)

3. Maleylacetoacetate isomerase, EC 5.2.1.2
   4 Maleylacetoacetate -> 4 Fumarylacetoacetate  (cytosol)
   Genes: WP_068609723.1

4. Fumarylacetoacetase, EC 3.7.1.2
   H2O + 4 Fumarylacetoacetate -> Acetoacetate + Fumarate + H+  (cytosol)
   Genes: WP_068607520.1

5. 2-hydroxyhepta-2,4-diene-1,7-dioate isomerase
   2-Hydroxyhepta-2-4-dienedioate <-> 2-Oxohept-3-ene-1,7-dioate  (cytosol)
   Genes: WP_068607544.1 or WP_068607757.1

Subsystem: Tyrosine metabolism